Regulon: RrC7_p13 targets
Species: Raphanus raphanistrum
Database: PlantRegMap
Method: promoter scan with the factor's binding motif, no further support

Genes with the motif in their promoter (1210):
RrC2269_p2, RrC5611_p1, RrC15448_p1, RrC25258_p1, RrC2544_p1, RrC5429_p2, RrC32_p5, RrC12312_p1, RrC9847_p1, RrC16475_p2, RrC573_p4, RrC16884_p1, RrC17042_p1, RrC158_p6, RrC2975_p1, RrC3435_p3, RrC28178_p1, RrC724_p7, RrC4039_p3, RrC2373_p2, RrC25730_p1, RrC33142_p1, RrC2068_p3, RrC8224_p1, RrC4097_p1,
RrC25570_p1, RrC2944_p2, RrC23916_p1, RrC6259_p2, RrC63447_p1, RrC8329_p1, RrC3135_p3, RrC2181_p6, RrC24234_p1, RrC586_p2, RrC2931_p2, RrC1086_p2, RrC9368_p2, RrC14514_p1, RrC4840_p1, RrC3872_p1, RrC689_p6, RrC908_p6, RrC303_p5, RrC3984_p2, RrC2107_p9, RrC4318_p2, RrC3693_p3, RrC136_p9, RrC3507_p4,
RrC270_p3, RrC1168_p1, RrC13103_p2, RrC21587_p1, RrC1729_p3, RrC10101_p1, RrC16966_p1, RrC493_p4, RrC6106_p2, RrC3030_p1, RrC637_p7, RrC1071_p2, RrC257_p1, RrC76_p3, RrC8780_p1, RrC1020_p2, RrC12857_p1, RrC17860_p1, RrC1504_p5, RrC5508_p1, RrC22240_p1, RrC10654_p1, RrC3861_p2, RrC7941_p3, RrC380_p13,
RrC14432_p2, RrC2736_p2, RrC1865_p1, RrC213_p3, RrC17086_p1, RrC31098_p1, RrC49599_p1, RrC15646_p1, RrC14690_p1, RrC15245_p2, RrC17821_p2, RrC2058_p3, RrC3939_p1, RrC9653_p1, RrC2193_p2, RrC12231_p5, RrC1999_p2, RrC17675_p1, RrC4193_p1, RrC11456_p1, RrC6518_p1, RrC10090_p1, RrC742_p6, RrC5504_p2, RrC10678_p1,
RrC5578_p2, RrC380_p9, RrC17964_p1, RrC32129_p1, RrC8581_p2, RrC12384_p2, RrC5585_p3, RrC6163_p1, RrC5898_p1, RrC2218_p3, RrC8619_p3, RrC979_p1, RrC11971_p1, RrC9906_p2, RrC647_p2, RrC4193_p3, RrC7008_p1, RrC2548_p2, RrC6232_p1, RrC1093_p3, RrC1998_p1, RrC1_p16, RrC228_p9, RrC19761_p2, RrC11431_p1,
RrC1843_p1, RrC12255_p1, RrC21383_p1, RrC1574_p3, RrC6065_p2, RrC5268_p1, RrC8231_p1, RrC2823_p4, RrC1149_p2, RrC328_p1, RrC824_p6, RrC735_p7, RrC21645_p1, RrC2146_p1, RrC117_p1, RrC962_p5, RrC3956_p3, RrC4748_p1, RrC214_p5, RrC7781_p3, RrC909_p2, RrC15661_p1, RrC7765_p2, RrC6691_p2, RrC14652_p1,
RrC24928_p1, RrC7783_p2, RrC2600_p6, RrC1561_p3, RrC1579_p2, RrC2467_p2, RrC5595_p3, RrC174_p4, RrC5804_p3, RrC1244_p3, RrC4763_p1, RrC288_p9, RrC4372_p2, RrC231_p7, RrC10305_p1, RrC1950_p3, RrC973_p4, RrC17935_p1, RrC13239_p1, RrC12036_p1, RrC4719_p1, RrC356_p4, RrC5859_p2, RrC2713_p1, RrC16758_p2,
RrC29005_p1, RrC2172_p3, RrC426_p2, RrC13873_p1, RrC14358_p1, RrC16479_p2, RrC28_p12, RrC54_p5, RrC1835_p1, RrC14741_p2, RrC41836_p1, RrC8191_p2, RrC538_p4, RrC15_p15, RrC27260_p1, RrC28007_p1, RrC2249_p3, RrC7100_p2, RrC3720_p2, RrC947_p4, RrC5642_p3, RrC2414_p2, RrC6928_p2, RrC7169_p1, RrC10185_p2,
RrC852_p6, RrC5160_p2, RrC444_p1, RrC7671_p1, RrC2755_p2, RrC3672_p4, RrC24034_p1, RrC66_p5, RrC1531_p6, RrC5451_p2, RrC7019_p1, RrC14065_p2, RrC1805_p4, RrC8748_p1, RrC8397_p2, RrC2644_p2, RrC1030_p1, RrC16188_p2, RrC1_p8, RrC2067_p2, RrC1472_p1, RrC125_p4, RrC14_p15, RrC12510_p3, RrC824_p2,
RrC1501_p4, RrC2412_p4, RrC683_p1, RrC4741_p3, RrC660_p4, RrC13522_p1, RrC1883_p2, RrC1078_p2, RrC4292_p1, RrC2568_p1, RrC881_p3, RrC1476_p5, RrC783_p2, RrC4151_p4, RrC6361_p3, RrC538_p6, RrC15452_p2, RrC27714_p1, RrC3752_p4, RrC291_p4, RrC331_p5, RrC1128_p6, RrC1033_p1, RrC35721_p1, RrC4082_p3,
RrC31751_p1, RrC12199_p2, RrC4692_p1, RrC19508_p1, RrC581_p2, RrC51_p1, RrC8057_p2, RrC25550_p1, RrC797_p6, RrC949_p6, RrC7921_p1, RrC1544_p2, RrC2418_p3, RrC3086_p2, RrC9212_p2, RrC15351_p1, RrC880_p2, RrC1379_p2, RrC8707_p2, RrC1538_p5, RrC5826_p3, RrC24798_p1, RrC14656_p2, RrC567_p4, RrC1412_p2,
RrC244_p4, RrC24_p4, RrC10792_p2, RrC1311_p3, RrC19304_p1, RrC8522_p2, RrC1980_p7, RrC8259_p1, RrC73_p7, RrC29708_p1, RrC121_p4, RrC16301_p1, RrC292_p5, RrC565_p6, RrC7337_p1, RrC31936_p1, RrC15458_p1, RrC12540_p2, RrC506_p5, RrC2059_p5, RrC484_p4, RrC3093_p2, RrC9_p7, RrC20104_p1, RrC54_p8,
RrC1125_p3, RrC533_p5, RrC18255_p2, RrC2484_p1, RrC7304_p2, RrC18922_p1, RrC4981_p4, RrC429_p1, RrC2871_p1, RrC3058_p1, RrC535_p5, RrC7479_p2, RrC16076_p1, RrC2609_p2, RrC630_p7, RrC1301_p4, RrC5885_p1, RrC829_p1, RrC13149_p2, RrC1829_p3, RrC9169_p1, RrC3096_p1, RrC13904_p1, RrC1624_p1, RrC24972_p1,
RrC2032_p1, RrC1475_p3, RrC8909_p1, RrC83_p11, RrC2118_p3, RrC13634_p1, RrC5725_p1, RrC12555_p1, RrC733_p5, RrC12661_p1, RrC1389_p3, RrC5130_p1, RrC6468_p1, RrC3707_p2, RrC3789_p1, RrC6480_p2, RrC14849_p1, RrC48_p3, RrC518_p3, RrC44_p3, RrC461_p1, RrC4153_p2, RrC7541_p2, RrC12231_p4, RrC802_p2,
RrC41383_p1, RrC2114_p2, RrC1435_p4, RrC1016_p4, RrC4199_p3, RrC80_p14, RrC15765_p2, RrC3611_p2, RrC12656_p1, RrC34_p13, RrC1856_p1, RrC3668_p2, RrC30333_p1, RrC296_p2, RrC16487_p2, RrC11885_p2, RrC28388_p1, RrC1537_p1, RrC953_p3, RrC3676_p2, RrC6071_p2, RrC4236_p4, RrC6242_p2, RrC8824_p2, RrC21327_p1,
RrC9439_p1, RrC58399_p1, RrC14542_p1, RrC11700_p2, RrC7288_p2, RrC158_p5, RrC1756_p1, RrC188_p7, RrC914_p3, RrC2266_p2, RrC6334_p4, RrC16130_p1, RrC793_p2, RrC3430_p4, RrC174_p6, RrC538_p7, RrC2068_p4, RrC4936_p1, RrC7248_p2, RrC3902_p3, RrC22894_p1, RrC3388_p1, RrC2445_p5, RrC4072_p2, RrC17518_p2,
RrC10347_p1, RrC426_p3, RrC1782_p1, RrC16193_p2, RrC1584_p3, RrC1357_p2, RrC1477_p6, RrC362_p5, RrC1095_p4, RrC1171_p1, RrC1340_p5, RrC11598_p1, RrC7654_p1, RrC4122_p3, RrC233_p4, RrC14426_p1, RrC2655_p2, RrC18456_p1, RrC4945_p2, RrC4069_p2, RrC250_p6, RrC16497_p1, RrC249_p2, RrC5523_p1, RrC3201_p1,
RrC2818_p2, RrC928_p3, RrC7765_p3, RrC3219_p3, RrC1787_p5, RrC1145_p8, RrC1668_p7, RrC2244_p2, RrC425_p10, RrC4818_p1, RrC12658_p1, RrC11947_p2, RrC1662_p1, RrC20255_p1, RrC4306_p1, RrC2903_p2, RrC234_p6, RrC110_p4, RrC694_p2, RrC4541_p4, RrC17150_p1, RrC4526_p2, RrC5793_p2, RrC86_p15, RrC12333_p2,
RrC3_p2, RrC251_p2, RrC5230_p1, RrC19320_p1, RrC31026_p1, RrC4270_p5, RrC69_p8, RrC1905_p2, RrC7573_p2, RrC111_p1, RrC4651_p1, RrC17697_p2, RrC1894_p1, RrC5060_p3, RrC823_p5, RrC506_p7, RrC4292_p2, RrC1819_p1, RrC7996_p1, RrC1283_p5, RrC1180_p5, RrC16491_p1, RrC32694_p1, RrC7852_p4, RrC421_p8,
RrC10390_p1, RrC9054_p1, RrC2615_p3, RrC3847_p4, RrC10116_p1, RrC19395_p2, RrC1025_p4, RrC17214_p1, RrC18_p1, RrC7181_p1, RrC685_p6, RrC11044_p1, RrC1100_p3, RrC23369_p1, RrC16446_p2, RrC1388_p1, RrC4379_p3, RrC6265_p1, RrC102_p12, RrC2726_p3, RrC9389_p1, RrC2206_p2, RrC41194_p1, RrC4189_p1, RrC9312_p1,
RrC919_p1, RrC13928_p1, RrC1949_p1, RrC28848_p1, RrC2030_p6, RrC21930_p1, RrC3183_p1, RrC4505_p2, RrC2600_p2, RrC4760_p3, RrC7503_p1, RrC9558_p1, RrC6010_p2, RrC365_p7, RrC969_p9, RrC5839_p1, RrC547_p3, RrC636_p4, RrC2755_p3, RrC4086_p1, RrC469_p2, RrC5599_p1, RrC912_p4, RrC27448_p1, RrC8805_p2,
RrC3540_p3, RrC3808_p1, RrC3139_p2, RrC13229_p1, RrC3898_p1, RrC12217_p2, RrC33177_p1, RrC763_p2, RrC4939_p3, RrC2438_p2, RrC5823_p1, RrC687_p4, RrC4178_p2, RrC6814_p1, RrC29074_p1, RrC7470_p1, RrC16578_p1, RrC5424_p1, RrC4195_p5, RrC14505_p1, RrC9365_p2, RrC18998_p1, RrC3309_p2, RrC6856_p1, RrC1886_p1,
RrC211_p6, RrC11510_p1, RrC2483_p3, RrC439_p5, RrC9552_p1, RrC30642_p1, RrC586_p3, RrC23476_p1, RrC2287_p1, RrC38_p6, RrC13466_p3, RrC6448_p1, RrC2746_p2, RrC780_p3, RrC1088_p5, RrC3962_p2, RrC18862_p1, RrC7837_p2, RrC7102_p1, RrC14285_p1, RrC1749_p2, RrC1063_p1, RrC9242_p1, RrC34824_p1, RrC5021_p1,
RrC13595_p2, RrC4063_p2, RrC18953_p1, RrC2671_p3, RrC16452_p1, RrC7962_p1, RrC1148_p4, RrC2500_p1, RrC5839_p4, RrC358_p5, RrC24288_p1, RrC22913_p1, RrC2909_p1, RrC2213_p2, RrC2763_p4, RrC17717_p1, RrC4995_p1, RrC4096_p3, RrC5028_p1, RrC4483_p4, RrC7981_p1, RrC6712_p2, RrC2009_p3, RrC8378_p3, RrC892_p1,
RrC1583_p3, RrC8494_p2, RrC22509_p1, RrC8323_p2, RrC32308_p1, RrC2047_p5, RrC164_p6, RrC1837_p1, RrC1029_p2, RrC1115_p4, RrC15589_p1, RrC16566_p1, RrC2137_p4, RrC7357_p1, RrC4968_p2, RrC1156_p6, RrC17138_p2, RrC21319_p1, RrC1020_p4, RrC2298_p2, RrC1933_p3, RrC323_p5, RrC8230_p1, RrC7925_p1, RrC3388_p2,
RrC9429_p2, RrC2287_p4, RrC3735_p7, RrC11415_p2, RrC6634_p1, RrC6457_p1, RrC15895_p2, RrC11909_p2, RrC665_p1, RrC3428_p3, RrC1017_p4, RrC4824_p1, RrC2666_p2, RrC4022_p1, RrC3770_p1, RrC15601_p1, RrC1497_p1, RrC6187_p1, RrC130_p4, RrC884_p3, RrC3946_p2, RrC5475_p2, RrC7817_p1, RrC28815_p1, RrC10882_p1,
RrC2950_p4, RrC100_p3, RrC499_p4, RrC3191_p3, RrC8690_p1, RrC8723_p2, RrC9573_p1, RrC7462_p2, RrC6244_p1, RrC4840_p2, RrC12415_p1, RrC2972_p4, RrC12665_p1, RrC653_p4, RrC9701_p1, RrC1038_p5, RrC12181_p1, RrC1387_p4, RrC9477_p1, RrC2294_p3, RrC10008_p1, RrC6855_p3, RrC6480_p3, RrC19606_p1, RrC2137_p3,
RrC8905_p3, RrC3914_p1, RrC16992_p1, RrC2373_p3, RrC3704_p3, RrC7016_p1, RrC1520_p1, RrC9_p14, RrC6463_p2, RrC4853_p1, RrC2053_p3, RrC8823_p2, RrC138_p2, RrC20639_p1, RrC1234_p1, RrC12690_p2, RrC1196_p4, RrC16114_p1, RrC5892_p3, RrC2174_p2, RrC300_p7, RrC921_p4, RrC8443_p1, RrC15209_p1, RrC9365_p1,
RrC1560_p2, RrC4595_p1, RrC223_p1, RrC9719_p1, RrC6325_p3, RrC430_p4, RrC380_p10, RrC15095_p1, RrC4549_p3, RrC15939_p2, RrC205_p10, RrC946_p1, RrC38660_p1, RrC15551_p1, RrC17419_p1, RrC4300_p2, RrC5662_p1, RrC10253_p1, RrC5756_p4, RrC52_p10, RrC7835_p1, RrC29588_p1, RrC48_p17, RrC7582_p1, RrC299_p3,
RrC3333_p3, RrC11712_p1, RrC1937_p3, RrC3674_p3, RrC1153_p6, RrC11385_p2, RrC1756_p2, RrC2894_p4, RrC3540_p2, RrC595_p6, RrC2908_p3, RrC3094_p2, RrC23904_p1, RrC230_p1, RrC7270_p2, RrC12838_p1, RrC55_p4, RrC19800_p2, RrC12106_p2, RrC5350_p2, RrC2241_p4, RrC304_p3, RrC13035_p1, RrC6184_p3, RrC70_p4,
RrC419_p4, RrC28999_p1, RrC3852_p2, RrC5303_p2, RrC8729_p1, RrC1407_p4, RrC17941_p1, RrC30486_p1, RrC14959_p1, RrC6051_p3, RrC8678_p2, RrC18152_p1, RrC53970_p1, RrC908_p7, RrC3796_p3, RrC2358_p3, RrC5988_p3, RrC10316_p1, RrC2972_p5, RrC25694_p1, RrC2003_p3, RrC8905_p2, RrC3088_p2, RrC16793_p1, RrC19304_p2,
RrC1721_p6, RrC6508_p4, RrC5000_p2, RrC645_p1, RrC4022_p4, RrC314_p10, RrC1565_p1, RrC8983_p2, RrC6257_p3, RrC11096_p1, RrC290_p9, RrC1418_p4, RrC6269_p1, RrC18362_p1, RrC854_p4, RrC3154_p2, RrC25266_p1, RrC1886_p6, RrC12540_p1, RrC1403_p3, RrC8807_p1, RrC3505_p3, RrC9688_p1, RrC2083_p3, RrC30783_p1,
RrC1328_p6, RrC11937_p2, RrC1030_p2, RrC3695_p1, RrC796_p4, RrC16576_p1, RrC14530_p1, RrC19442_p1, RrC17019_p1, RrC6076_p2, RrC29972_p1, RrC21389_p1, RrC4896_p1, RrC2267_p1, RrC11148_p3, RrC2461_p4, RrC4222_p2, RrC4760_p1, RrC888_p2, RrC20870_p1, RrC56176_p1, RrC5199_p2, RrC1369_p2, RrC14034_p1, RrC22003_p1,
RrC6454_p3, RrC37_p9, RrC18811_p1, RrC437_p1, RrC26516_p1, RrC628_p6, RrC4665_p2, RrC11028_p1, RrC2819_p4, RrC3197_p1, RrC7228_p2, RrC27131_p1, RrC7750_p2, RrC6947_p3, RrC4395_p5, RrC781_p2, RrC2030_p5, RrC187_p6, RrC7698_p1, RrC11388_p1, RrC1113_p4, RrC13304_p1, RrC29_p12, RrC9598_p1, RrC5892_p4,
RrC4666_p1, RrC17436_p1, RrC6001_p1, RrC7274_p1, RrC10803_p1, RrC2041_p3, RrC9682_p2, RrC34245_p1, RrC2245_p1, RrC4074_p1, RrC17951_p2, RrC8150_p2, RrC3933_p2, RrC724_p1, RrC1109_p3, RrC21502_p1, RrC2306_p1, RrC21317_p1, RrC123_p9, RrC1366_p4, RrC11222_p2, RrC8307_p1, RrC8311_p1, RrC9026_p4, RrC1092_p3,
RrC3616_p4, RrC11084_p2, RrC16999_p1, RrC3643_p1, RrC214_p6, RrC174_p7, RrC2860_p6, RrC1412_p3, RrC12641_p1, RrC435_p5, RrC7555_p1, RrC4753_p2, RrC5485_p1, RrC23803_p1, RrC13004_p1, RrC7884_p1, RrC1431_p3, RrC4758_p2, RrC8093_p1, RrC22500_p1, RrC18878_p1, RrC2661_p1, RrC1101_p2, RrC26860_p1, RrC14786_p1,
RrC10253_p2, RrC2954_p1, RrC9883_p1, RrC547_p1, RrC1_p21, RrC2595_p3, RrC4252_p2, RrC580_p2, RrC3180_p3, RrC35293_p1, RrC5941_p3, RrC5306_p2, RrC1930_p2, RrC9205_p3, RrC4379_p4, RrC10173_p1, RrC5582_p1, RrC2592_p1, RrC4309_p1, RrC24751_p1, RrC5510_p2, RrC6975_p1, RrC3072_p3, RrC10583_p1, RrC26613_p1,
RrC2461_p1, RrC1284_p7, RrC3353_p2, RrC1150_p3, RrC13787_p1, RrC12216_p1, RrC321_p4, RrC5315_p4, RrC55_p3, RrC1007_p4, RrC12376_p1, RrC1605_p2, RrC1117_p4, RrC12555_p2, RrC329_p2, RrC7986_p1, RrC546_p1, RrC421_p9, RrC622_p2, RrC2900_p2, RrC27608_p1, RrC1686_p3, RrC17714_p2, RrC29168_p1, RrC22846_p1,
RrC951_p6, RrC5504_p1, RrC9672_p2, RrC1981_p5, RrC3015_p3, RrC7779_p2, RrC2283_p3, RrC16317_p1, RrC4549_p2, RrC929_p1, RrC4793_p2, RrC2228_p1, RrC25463_p1, RrC21035_p1, RrC2270_p2, RrC29242_p1, RrC4022_p2, RrC765_p1, RrC1352_p2, RrC1064_p3, RrC10491_p2, RrC2024_p3, RrC202_p1, RrC2713_p5, RrC5135_p2,
RrC973_p5, RrC7482_p1, RrC1897_p5, RrC585_p4, RrC299_p4, RrC2075_p5, RrC13554_p2, RrC1990_p1, RrC1758_p8, RrC7798_p1, RrC18516_p1, RrC2190_p4, RrC482_p4, RrC3548_p1, RrC13389_p1, RrC1539_p4, RrC1200_p7, RrC2688_p1, RrC8634_p1, RrC3277_p4, RrC1361_p2, RrC8908_p1, RrC10211_p1, RrC1535_p2, RrC1064_p4,
RrC2126_p3, RrC1213_p1, RrC6051_p4, RrC9622_p2, RrC4780_p1, RrC20804_p1, RrC291_p3, RrC8427_p2, RrC11_p12, RrC779_p1, RrC5135_p3, RrC2446_p2, RrC18428_p1, RrC4391_p1, RrC3153_p3, RrC901_p1, RrC648_p8, RrC21973_p1, RrC5148_p2, RrC641_p2, RrC24145_p1, RrC21220_p1, RrC35638_p1, RrC662_p5, RrC1580_p4,
RrC295_p5, RrC303_p6, RrC2779_p2, RrC21253_p1, RrC29948_p1, RrC9176_p1, RrC20059_p2, RrC7880_p1, RrC2899_p4, RrC9880_p1, RrC4249_p1, RrC14191_p2, RrC4488_p2, RrC4213_p2, RrC8406_p2, RrC19386_p1, RrC30924_p1, RrC15776_p1, RrC86_p8, RrC7918_p1, RrC4526_p3, RrC4697_p2, RrC1326_p2, RrC5312_p1, RrC779_p4,
RrC7736_p1, RrC8437_p1, RrC225_p4, RrC4270_p6, RrC20098_p1, RrC1013_p6, RrC1654_p3, RrC1351_p6, RrC28373_p1, RrC2649_p1, RrC1406_p5, RrC28733_p1, RrC12396_p2, RrC4275_p1, RrC7542_p1, RrC29517_p1, RrC784_p1, RrC9201_p2, RrC5511_p2, RrC4346_p3, RrC9711_p2, RrC1137_p2, RrC2506_p1, RrC14127_p2, RrC1251_p2,
RrC909_p1, RrC16480_p1, RrC1534_p4, RrC26605_p1, RrC472_p6, RrC310_p2, RrC54374_p1, RrC1950_p2, RrC1427_p3, RrC3370_p2, RrC14656_p1, RrC918_p4, RrC6357_p3, RrC2097_p2, RrC5317_p1, RrC6670_p1, RrC4157_p2, RrC11624_p1, RrC2788_p2, RrC12757_p3, RrC10019_p1, RrC6098_p2, RrC1837_p2, RrC576_p3, RrC597_p2,
RrC5710_p1, RrC4547_p1, RrC13242_p1, RrC22350_p1, RrC5788_p3, RrC16972_p2, RrC862_p5, RrC17203_p1, RrC4958_p5, RrC8503_p1, RrC38182_p1, RrC1326_p3, RrC10386_p1, RrC18282_p1, RrC43_p15, RrC370_p2, RrC468_p2, RrC10450_p1, RrC209_p4, RrC10420_p1, RrC6066_p1, RrC7317_p2, RrC5128_p2, RrC1666_p2, RrC4573_p1,
RrC2776_p1, RrC2213_p3, RrC27577_p1, RrC39065_p1, RrC13155_p1, RrC5063_p2, RrC9903_p2, RrC2108_p2, RrC32558_p1, RrC4934_p1, RrC1953_p4, RrC36735_p1, RrC19435_p2, RrC4842_p2, RrC6339_p1, RrC418_p1, RrC1236_p2, RrC13606_p1, RrC657_p2, RrC37525_p1, RrC1543_p1, RrC5132_p1, RrC191_p3, RrC1555_p4, RrC4660_p2,
RrC7114_p2, RrC49101_p1, RrC7770_p3, RrC342_p6, RrC938_p6, RrC2560_p1, RrC13378_p1, RrC195_p1, RrC12512_p1, RrC20059_p1, RrC13127_p1, RrC731_p4, RrC8000_p1, RrC2430_p2, RrC1018_p2, RrC11741_p2, RrC8132_p1, RrC8231_p3, RrC2027_p3, RrC8355_p1, RrC3809_p4, RrC565_p7, RrC17816_p2, RrC2146_p5, RrC4812_p3,
RrC196_p8, RrC1659_p4, RrC7611_p1, RrC647_p7, RrC324_p1, RrC12439_p1, RrC2024_p1, RrC9818_p1, RrC272_p2, RrC5781_p1, RrC29151_p1, RrC3065_p2, RrC6872_p2, RrC10125_p1, RrC796_p5, RrC26217_p1, RrC22732_p1, RrC13701_p1, RrC10550_p1, RrC5747_p2, RrC298_p2, RrC1336_p2, RrC20791_p1, RrC487_p4, RrC5935_p2,
RrC7717_p1, RrC9317_p1, RrC919_p3, RrC25511_p2, RrC5400_p3, RrC354_p8, RrC123_p1, RrC11700_p1, RrC481_p7, RrC14880_p1
